EMBL GEMs Mycobacterium hassiacum DSM 44199: Arginine and proline metabolism
Organism: Mycobacterium hassiacum DSM 44199
27 reactions and 26 genes.
The model file names no subsystems; reactions are grouped by the subsystem or pathway that their identifiers have in BiGG, VMH, KEGG or MetaCyc, so a group may be only a fragment of its pathway.

reaction | equation | compartment | EC | gene rule | PMID
ACODA: Acetylornithine deacetylase | N2-Acetyl-L-ornithine + H2O → Acetate + Ornithine | cytosol | 3.5.1.16 | WP_018354980.1 | -
OCBT: Ornithine carbamoyltransferase | Carbamoyl phosphate + Ornithine ⇌ L-Citrulline + H+ + Phosphate | cytosol | 2.1.3.3 | WP_005627855.1 | -
ARGSS: Argininosuccinate synthase | L-Aspartate + ATP + L-Citrulline → AMP + N(omega)-(L-Arginino)succinate + H+ + Diphosphate | cytosol | 6.3.4.5 | WP_005627851.1 | -
ARGSL: Argininosuccinate lyase | N(omega)-(L-Arginino)succinate ⇌ L-Arginine + Fumarate | cytosol | 4.3.2.1 | WP_005627849.1 | -
ARGDC: Arginine decarboxylase | L-Arginine + H+ → Agmatine + CO2 | cytosol | 4.1.1.19 | WP_005631156.1 | -
AGMT: Agmatinase | Agmatine + H2O → Putrescine + Urea | cytosol | 3.5.3.11 | - | -
PTRCTA: Putrescine Transaminase | 2-Oxoglutarate + Putrescine → 4-Aminobutanal + L-Glutamate | cytosol | 2.6.1.82 | WP_005623604.1 | -
ABUTD: Aminobutyraldehyde dehydrogenase | 4-Aminobutanal + H2O + NAD+ → 4-Aminobutanoate + 2 H+ + NADH | cytosol | 1.2.1.3 | WP_005632183.1 or WP_018353661.1 | -
ABTA: 4-aminobutyrate transaminase | 4-Aminobutanoate + 2-Oxoglutarate → L-Glutamate + Succinic semialdehyde | cytosol | 2.6.1.19 | WP_005627113.1 or WP_026213415.1 | -
ACGS: N-acetylglutamate synthase | Acetyl-CoA + L-Glutamate → N-Acetyl-L-glutamate + CoA + H+ | cytosol | 2.3.1.1 | WP_026213611.1 or WP_026213641.1 | -
ACGK: Acetylglutamate kinase | N-Acetyl-L-glutamate + ATP → N-Acetyl-L-glutamyl 5-phosphate + ADP | cytosol | 2.7.2.8 | WP_005627858.1 | -
AGPR: N-acetyl-g-glutamyl-phosphate reductase | N-Acetyl-L-glutamate 5-semialdehyde + NADP+ + Phosphate ⇌ N-Acetyl-L-glutamyl 5-phosphate + H+ + NADPH | cytosol | 1.2.1.38 | WP_026213612.1 | -
ACOTA: Acetylornithine transaminase | N2-Acetyl-L-ornithine + 2-Oxoglutarate ⇌ N-Acetyl-L-glutamate 5-semialdehyde + L-Glutamate | cytosol | 2.6.1.11 | WP_018355131.1 | -
NACODA: N-acetylornithine deacetylase | N-Acetyl-L-glutamate 5-semialdehyde + H2O → Acetate + L-Glutamate 5-semialdehyde | cytosol | - | WP_018354980.1 | -
G5SADs: L-glutamate 5-semialdehyde dehydratase (spontaneous) | L-Glutamate 5-semialdehyde → 1-Pyrroline-5-carboxylate + H+ + H2O | cytosol | - | none (spontaneous) | -
P5CD: 1-pyrroline-5-carboxylate dehydrogenase | 1-Pyrroline-5-carboxylate + 2 H2O + NAD+ → L-Glutamate + H+ + NADH | cytosol | 1.5.1.12 | WP_005626281.1 | -
GLU5K: Glutamate 5-kinase | ATP + L-Glutamate → ADP + L-Glutamate 5-phosphate | cytosol | 2.7.2.11 | WP_005628754.1 | -
G5SD: Glutamate-5-semialdehyde dehydrogenase | L-Glutamate 5-phosphate + H+ + NADPH → L-Glutamate 5-semialdehyde + NADP+ + Phosphate | cytosol | 1.2.1.41 | WP_026213346.1 | -
G5SD2: Glutamate 5 semialdehyde dehydrogenase | L-Glutamate 5-phosphate + H+ + NADH → L-Glutamate 5-semialdehyde + NAD+ + Phosphate | cytosol | 1.2.1.41 | WP_026213346.1 | -
P5CR: Pyrroline-5-carboxylate reductase | 1-Pyrroline-5-carboxylate + 2 H+ + NADPH → NADP+ + L-Proline | cytosol | 1.5.1.2 | WP_018354774.1 | -
PROD2: Proline dehydrogenase | FAD + L-Proline → 1-Pyrroline-5-carboxylate + FADH2 + H+ | cytosol | 1.5.99.8 | WP_005626279.1 | -
P5CRx: Pyrroline-5-carboxylate reductase(nadh) | 1-Pyrroline-5-carboxylate + 2 H+ + NADH → NAD+ + L-Proline | cytosol | 1.5.99.8 | WP_018354774.1 | -
SSALx: Succinate-semialdehyde dehydrogenase (NAD) | H2O + NAD+ + Succinic semialdehyde → 2 H+ + NADH + Succinate | cytosol | 1.2.1.24 | WP_005629781.1 or WP_005632867.1 | -
SSALy: Succinate-semialdehyde dehydrogenase (NADP) | H2O + NADP+ + Succinic semialdehyde → 2 H+ + NADPH + Succinate | cytosol | 1.2.1.79 | WP_005624546.1 or WP_005629781.1 or WP_005629878.1 | -
ORNDC: Ornithine Decarboxylase | H+ + Ornithine → CO2 + Putrescine | cytosol | 4.1.1.17 | WP_005631156.1 | -
ORNTA: Ornithine transaminase | 2-Oxoglutarate + Ornithine → L-Glutamate + L-Glutamate 5-semialdehyde | cytosol | 2.6.1.13 | WP_005623604.1 | -
CBPS: Carbamoyl-phosphate synthase (glutamine-hydrolysing) | 2 ATP + L-Glutamine + H2O + Bicarbonate → 2 ADP + Carbamoyl phosphate + L-Glutamate + 2 H+ + Phosphate | cytosol | 6.3.5.5 | WP_005627245.1 or WP_005627247.1 | -

Genes: WP_005627113.1, WP_026213415.1, WP_005632183.1, WP_018353661.1, WP_005627858.1, WP_026213611.1, WP_026213641.1, WP_018354980.1, WP_018355131.1, WP_026213612.1, WP_005631156.1, WP_005627849.1, WP_005627851.1, WP_005627245.1, WP_005627247.1, WP_026213346.1, WP_005628754.1, WP_005627855.1, WP_005623604.1, WP_005626281.1, WP_018354774.1, WP_005626279.1, WP_005629781.1, WP_005632867.1, WP_005624546.1, WP_005629878.1